A KEGG organism pathway
Organism: Brevundimonas intermedia (Prokaryotes > Bacteria > Alphaproteobacteria > Brevundimonas)
The steps and any description are KEGG's general ones. This genome's genes are matched to them by orthology.
Only part of this genome's gene assignments is listed here.

## Reaction sequence 1
1) D-Glucose 1-phosphate => dTDP-glucose. dTTP + D-Glucose 1-phosphate <=> Diphosphate + dTDP-glucose (R02328, EC 2.7.7.24). Catalysed by glucose-1-phosphate thymidylyltransferase: rfbA (ACETKC_00020), rfbA (ACETKC_16460).
2) dTDP-glucose => dTDP-4-oxo-6-deoxy-D-glucose. dTDP-glucose <=> dTDP-4-oxo-6-deoxy-D-glucose + H2O (R06513, EC 4.2.1.46). Catalysed by dTDP-glucose 4,6-dehydratase: rfbB (ACETKC_00010), rfbB (ACETKC_16450).
3) dTDP-4-oxo-6-deoxy-D-glucose <=> dTDP-4-dehydro-beta-L-rhamnose (R06514, EC 5.1.3.13). Catalysed by dTDP-4-dehydrorhamnose 3,5-epimerase: rfbC (ACETKC_00005), rfbC (ACETKC_00065), rfbC (ACETKC_16445).
4) dTDP-4-dehydro-beta-L-rhamnose => dTDP-L-rhamnose. dTDP-L-rhamnose + NADP+ <=> dTDP-4-dehydro-beta-L-rhamnose + NADPH + H+ (R02777, EC 1.1.1.133). Catalysed by dTDP-4-dehydrorhamnose reductase: rfbD (ACETKC_00015), rfbD (ACETKC_16455).

## Further reactions
- D-Glucose 1-phosphate <=> D-Glucose 6-phosphate (R08639, EC 5.4.2.2). Catalysed by phosphoglucomutase: pgm (ACETKC_14065).
- 1D-myo-Inositol 3-phosphate => myo-Inositol. 1D-myo-Inositol 3-phosphate + H2O <=> myo-Inositol + Orthophosphate (R01187, EC 3.1.3.25). Catalysed by myo-inositol-1(or 4)-monophosphatase: ACETKC_05430.
- D-Glucose => D-Glucose 6-phosphate. ATP + D-Glucose <=> ADP + D-Glucose 6-phosphate (R00299, EC 2.7.1.2). Catalysed by glucokinase: glk (ACETKC_14915).

Name of this pathway: Streptomycin biosynthesis - Brevundimonas intermedia
KEGG pathway bir00521
Class: Metabolism > Biosynthesis of other secondary metabolites

Streptomycin is an aminocyclitol-aminoglycoside antibiotic produced by Streptomyces griseus. Streptomycin consists of aminocyclitol (streptidine), 6-deoxyhexose (streptose), and N-methyl-L-glucosamine moieties, which are formed by independent biosynthetic pathways. All of the moieties are derived from D-glucose. The streptidine moiety is synthesized via myo-inositol, which is then oxidized at C-1 and transaminated to give scyllo-inosamine. After phosphorylation, the compound is transamidinated by arginine. The same procedure is repeated at the C-3 position. The streptose moiety is made from D-glucose via a dTDP-glucose pathway. The exact biosynthetic route for the N-methyl-L-glucosamine moiety is unknown, though the biosynthetic gene cluster have been proposed.

## Modules complete in this genome
- dTDP-L-Rha biosynthesis, Glc-1P => dTDP-L-Rha (M00793)
